# Predicted complex CPA3-DMTN
Organism: Homo sapiens
Complex Portal accession: CPX-12355

Components:
- CPA3 (Mast cell carboxypeptidase A, UniProt P15088)
- DMTN (Dematin, UniProt Q08495)

hu.MAP: huMAP3_12991.1
Evidence: machine learning method evidence used in automatic assertion (ECO:0008004)